Phospholipid metabolism in Rugamonas aquatica

Class: Lipid metabolism. Proteins placed by automatic annotation (unreviewed entries).

Member: acyl phosphate:glycerol-3-phosphate acyltransferase (EC 2.3.1.275). Genes: plsY (GEV02_16850, A0A6A7N4A3)
  an acyl phosphate + sn-glycerol 3-phosphate = a 1-acyl-sn-glycero-3-phosphate + phosphate [RHEA:34075]
Member: phosphate acyltransferase (EC 2.3.1.274). Genes: plsX (GEV02_28995, A0A6A7NAR1)
  a fatty acyl-[ACP] + phosphate = an acyl phosphate + holo-[ACP] [RHEA:42292]
